A KEGG organism pathway
Organism: Streptococcus vestibularis (Prokaryotes > Bacteria > Bacilli > Streptococcus)
Projected from a reference pathway through KEGG orthologs, so not all of it need apply to this organism.

## Genes
wecA (NCTC12167_00205): polysaccharide biosynthesis protein [K02851; EC 2.7.8.33, 2.7.8.35]
cysE1 (NCTC12167_00113): serine acetyltransferase [K00640; EC 2.3.1.30]

This pathway is Exopolysaccharide biosynthesis - Streptococcus vestibularis.
KEGG pathway svb00543
Class: Metabolism > Glycan biosynthesis and metabolism

Extracellular polysaccharides or exopolysaccharides (EPS) are diverse macromolecules synthesized by microorganisms and secreted into the surrounding environment. Major parts of biofilms for bacterial communities are formed by exopolysaccharides, such as colonic acid, alginate, Psl polysaccharide, poly-N-acetyl-glucosamine and vibrio polysaccharide. Other examples of EPSs include amylovoran and stewartan in plant-pathogenic bacteria, as well as industrially used xanthan.
